N-acetylmuramate degradation in Chitinophaga niabensis

Class: Amino-sugar metabolism. Proteins placed by automatic annotation (unreviewed entries).

Member: N-acetylmuramic acid 6-phosphate etherase (EC 4.2.1.126). Genes: murQ (SAMN04488055_1811, A0A1N6ET89), murQ (SAMN04488055_5736, A0A1N6KFV6)
  N-acetyl-D-muramate 6-phosphate + H2O = N-acetyl-D-glucosamine 6-phosphate + (R)-lactate [RHEA:26410]
